# Reticulocytosis

Organism: Mus musculus
Source: Rat Genome Database disease ontology annotations
Evidence codes: ISO sequence orthology

An increase in circulating RETICULOCYTES, which is among the simplest and most reliable signs of accelerated ERYTHROCYTE production. Reticulocytosis occurs during active BLOOD regeneration (stimulation of red bone marrow) and in certain types of ANEMIA, particularly CONGENITAL HEMOLYTIC ANEMIA.

Genes annotated directly (6):
- Rhag (Rh associated glycoprotein): ISO from ClinVar
- Lrba (LPS-responsive beige-like anchor): ISO from ClinVar PMID:25741868
- Sod2 (superoxide dismutase 2, mitochondrial): ISO from CTD PMID:20800516
- Park7 (Parkinson disease (autosomal recessive, early onset) 7): ISO from CTD PMID:20800516
- Gpx1 (glutathione peroxidase 1): ISO PMID:6320862
- Ank1 (ankyrin 1, erythroid): severity, ISO PMID:11372755

Identifier: DOID:9000582
Synonyms: Reticulocytoses
Parent terms: is a Signs and Symptoms
